Pathway: Glycolysis / Gluconeogenesis - Ascochyta rabiei
KEGG pathway arab00010
Organism: Ascochyta rabiei (Eukaryotes > Fungi > Ascomycetes > Dothideomycetes)
Genes are placed on KEGG's reference pathway by orthology. The organism may not use every step.
Class: Metabolism > Carbohydrate metabolism

[Glycolysis (Embden-Meyerhof pathway), glucose => pyruvate (module M00001, complete in this genome)]
(1) alpha-D-Glucose => alpha-D-Glucose 6-phosphate. ATP + alpha-D-Glucose <=> ADP + alpha-D-Glucose 6-phosphate (R01786, EC 2.7.1.1). Catalysed by hexokinase: EKO05_0000497, EKO05_0004858, EKO05_0006417, EKO05_0009569.
(2) alpha-D-Glucose 6-phosphate <=> D-Fructose 6-phosphate (R13199, EC 5.3.1.9). Catalysed by glucose-6-phosphate isomerase: EKO05_0010949.
(3) D-Fructose 6-phosphate => D-Fructose 1,6-bisphosphate. ATP + D-Fructose 6-phosphate <=> ADP + D-Fructose 1,6-bisphosphate (R00756, EC 2.7.1.11). Catalysed by 6-phosphofructokinase 1: EKO05_0004652.
(4) D-Fructose 1,6-bisphosphate <=> Glycerone phosphate + D-Glyceraldehyde 3-phosphate (R01068, EC 4.1.2.13). Catalysed by fructose-bisphosphate aldolase, class II: EKO05_0004438, EKO05_0005154, EKO05_0010612.
(5) Glycerone phosphate <=> D-Glyceraldehyde 3-phosphate. D-Glyceraldehyde 3-phosphate <=> Glycerone phosphate (R01015, EC 5.3.1.1). Catalysed by triosephosphate isomerase (TIM): EKO05_0005231, EKO05_0011103.
(6) D-Glyceraldehyde 3-phosphate <=> 3-Phospho-D-glyceroyl phosphate. D-Glyceraldehyde 3-phosphate + Orthophosphate + NAD+ <=> 3-Phospho-D-glyceroyl phosphate + NADH + H+ (R01061, EC 1.2.1.12). Catalysed by glyceraldehyde 3-phosphate dehydrogenase (phosphorylating): EKO05_0008746.
(7) 3-Phospho-D-glyceroyl phosphate <=> 3-Phospho-D-glycerate. ATP + 3-Phospho-D-glycerate <=> ADP + 3-Phospho-D-glyceroyl phosphate (R01512, EC 2.7.2.3). Catalysed by phosphoglycerate kinase: EKO05_0001715.
(8) 3-Phospho-D-glycerate <=> 2-Phospho-D-glycerate. 2-Phospho-D-glycerate <=> 3-Phospho-D-glycerate (R01518, EC 5.4.2.12). Catalysed by 2,3-bisphosphoglycerate-independent phosphoglycerate mutase: EKO05_0009553.
(9) 2-Phospho-D-glycerate <=> Phosphoenolpyruvate. 2-Phospho-D-glycerate <=> Phosphoenolpyruvate + H2O (R00658, EC 4.2.1.11). Catalysed by enolase 1/2/3: EKO05_0008267.
(10) Phosphoenolpyruvate => Pyruvate. ATP + Pyruvate <=> ADP + Phosphoenolpyruvate (R00200, EC 2.7.1.40). Catalysed by pyruvate kinase: EKO05_0004023.

[Gluconeogenesis, oxaloacetate => fructose-6P (module M00003, complete in this genome)]
(1) Oxaloacetate => Phosphoenolpyruvate. ATP + Oxaloacetate <=> ADP + Phosphoenolpyruvate + CO2 (R00341, EC 4.1.1.49). Catalysed by phosphoenolpyruvate carboxykinase (ATP): EKO05_0006070.
(2) Phosphoenolpyruvate <=> 2-Phospho-D-glycerate. Reaction R00658 (EKO05_0008267), as in step 9 of module M00001.
(3) 2-Phospho-D-glycerate <=> 3-Phospho-D-glycerate. Reaction R01518 (EKO05_0009553), as in step 8 of module M00001.
(4) 3-Phospho-D-glycerate <=> 3-Phospho-D-glyceroyl phosphate. Reaction R01512 (EKO05_0001715), as in step 7 of module M00001.
(5) 3-Phospho-D-glyceroyl phosphate <=> D-Glyceraldehyde 3-phosphate. Reaction R01061 (EKO05_0008746), as in step 6 of module M00001.
(6) D-Glyceraldehyde 3-phosphate <=> Glycerone phosphate. Reaction R01015 (EKO05_0005231, EKO05_0011103), as in step 5 of module M00001.
(7) Glycerone phosphate + D-Glyceraldehyde 3-phosphate <=> D-Fructose 1,6-bisphosphate. Reaction R01068 (EKO05_0004438, EKO05_0005154, EKO05_0010612), as in step 4 of module M00001.
(8) D-Fructose 1,6-bisphosphate => D-Fructose 6-phosphate. D-Fructose 1,6-bisphosphate + H2O <=> D-Fructose 6-phosphate + Orthophosphate (R00762, EC 3.1.3.11). Catalysed by fructose-1,6-bisphosphatase I: EKO05_0005970.

[Pyruvate oxidation, pyruvate => acetyl-CoA (module M00307, complete in this genome)]
(1) Pyruvate + Thiamin diphosphate => 2-(alpha-Hydroxyethyl)thiamine diphosphate. Pyruvate + Thiamin diphosphate <=> 2-(alpha-Hydroxyethyl)thiamine diphosphate + CO2 (R00014, EC 1.2.4.1, 4.1.1.1). Catalysed by pyruvate dehydrogenase E1 component subunit alpha: EKO05_0011442; pyruvate dehydrogenase E1 component subunit beta: EKO05_0005086; pyruvate decarboxylase: EKO05_0003305, EKO05_0006739, EKO05_0009800.
(2) 2-(alpha-Hydroxyethyl)thiamine diphosphate + Enzyme N6-(lipoyl)lysine <=> [Dihydrolipoyllysine-residue acetyltransferase] S-acetyldihydrolipoyllysine + Thiamin diphosphate (R03270, EC 1.2.4.1). Catalysed by pyruvate dehydrogenase E1 component subunit alpha: EKO05_0011442; pyruvate dehydrogenase E1 component subunit beta: EKO05_0005086.
(3) [Dihydrolipoyllysine-residue acetyltransferase] S-acetyldihydrolipoyllysine <=> Acetyl-CoA + Enzyme N6-(dihydrolipoyl)lysine. Acetyl-CoA + Enzyme N6-(dihydrolipoyl)lysine <=> CoA + [Dihydrolipoyllysine-residue acetyltransferase] S-acetyldihydrolipoyllysine (R02569, EC 2.3.1.12). Catalysed by pyruvate dehydrogenase E2 component (dihydrolipoyllysine-residue acetyltransferase): EKO05_0000901.
Alternative to steps 1-3: Pyruvate => Acetyl-CoA. Pyruvate + CoA + NAD+ <=> Acetyl-CoA + CO2 + NADH + H+ (R00209, EC 1.2.1.104). Catalysed by pyruvate dehydrogenase E1 component subunit alpha: EKO05_0011442; pyruvate dehydrogenase E1 component subunit beta: EKO05_0005086; dihydrolipoyl dehydrogenase: EKO05_0000214; pyruvate dehydrogenase E2 component (dihydrolipoyllysine-residue acetyltransferase): EKO05_0000901.
(4) Enzyme N6-(dihydrolipoyl)lysine <=> Enzyme N6-(lipoyl)lysine. Enzyme N6-(dihydrolipoyl)lysine + NAD+ <=> Enzyme N6-(lipoyl)lysine + NADH + H+ (R07618, EC 1.8.1.4). Catalysed by dihydrolipoyl dehydrogenase: EKO05_0000214.

[Further reactions]
alpha-D-Glucose <=> beta-D-Glucose (R01602, EC 5.1.3.3). Catalysed by aldose 1-epimerase: EKO05_0005672, EKO05_0009457.
beta-D-Glucose => beta-D-Glucose 6-phosphate. ATP + beta-D-Glucose <=> ADP + beta-D-Glucose 6-phosphate (R01600, EC 2.7.1.1). Catalysed by hexokinase: EKO05_0000497, EKO05_0004858, EKO05_0006417, EKO05_0009569.
alpha-D-Glucose 6-phosphate <=> beta-D-Glucose 6-phosphate (R02739, EC 5.1.3.15, 5.3.1.9). Catalysed by glucose-6-phosphate 1-epimerase: EKO05_0006007; glucose-6-phosphate isomerase: EKO05_0010949.
alpha-D-Glucose 6-phosphate <=> beta-D-Fructose 6-phosphate (R02740, EC 5.3.1.9). Catalysed by glucose-6-phosphate isomerase: EKO05_0010949.
Acetate => Acetyl-CoA. ATP + Acetate + CoA <=> AMP + Diphosphate + Acetyl-CoA (R00235, EC 6.2.1.1). Catalysed by acetyl-CoA synthetase: EKO05_0006688.
2-(alpha-Hydroxyethyl)thiamine diphosphate => Acetaldehyde. Acetaldehyde + Thiamin diphosphate <=> 2-(alpha-Hydroxyethyl)thiamine diphosphate (R00755, EC 4.1.1.1). Catalysed by pyruvate decarboxylase: EKO05_0003305, EKO05_0006739, EKO05_0009800.
Acetaldehyde <=> Acetate. Acetaldehyde + NAD+ + H2O <=> Acetate + NADH + H+ (R00710, EC 1.2.1.3). Catalysed by aldehyde dehydrogenase (NAD+): EKO05_0001639, EKO05_0002845, EKO05_0003369, EKO05_0004335, EKO05_0008438.
(S)-Lactate <=> Pyruvate. (S)-Lactate + NAD+ <=> Pyruvate + NADH + H+ (R00703, EC 1.1.1.27). Catalysed by L-lactate dehydrogenase: EKO05_0007924, EKO05_0008220.
Ethanol <=> Acetaldehyde. Ethanol + NADP+ <=> Acetaldehyde + NADPH + H+ (R00746, EC 1.1.1.2). Catalysed by alcohol dehydrogenase (NADP+): EKO05_0001305, EKO05_0001835, EKO05_0002038, EKO05_0006670.
Ethanol <=> Acetaldehyde. Ethanol + NAD+ <=> Acetaldehyde + NADH + H+ (R00754, EC 1.1.1.1). Catalysed by S-(hydroxymethyl)glutathione dehydrogenase / alcohol dehydrogenase: EKO05_0007777; alcohol dehydrogenase, propanol-preferring: EKO05_0006304, EKO05_0007670, EKO05_0009110, EKO05_0011425.
D-Glucose 1-phosphate <=> alpha-D-Glucose 6-phosphate (R00959, EC 5.4.2.2). Catalysed by phosphoglucomutase: EKO05_0000280, EKO05_0005121.

[Modules complete in this genome]
Glycolysis, core module involving three-carbon compounds (M00002)
Gluconeogenesis, oxaloacetate => fructose-6P (M00003)
Glycolysis (Embden-Meyerhof pathway), glucose => pyruvate (M00001)
Pyruvate oxidation, pyruvate => acetyl-CoA (M00307)
